Organism: Marinobacter lutaoensis. Proteins placed by automatic annotation (unreviewed entries).

Member: L-rhamnose mutarotase (EC 5.1.3.32). Genes: rhaM (BTO32_12185, A0A1V2DSM8)
  alpha-L-rhamnose = beta-L-rhamnose [RHEA:25584]

Pathway: L-rhamnose metabolism (carbohydrate metabolism) in Marinobacter lutaoensis.
